alpha-Linolenic acid metabolism - Desulfurispirillum indicum
KEGG pathway din00592
Organism: Desulfurispirillum indicum (Prokaryotes > Bacteria > Chrysiogenota > Desulfurispirillum)
Genes are placed on KEGG's reference pathway by orthology. The organism may not use every step.
Only part of this genome's gene assignments is listed here.
Class: Metabolism > Lipid metabolism

Reactions
* 3-Oxo-OPC8-CoA => OPC6-CoA. OPC6-CoA + Acetyl-CoA <=> CoA + 3-Oxo-OPC8-CoA (R07891, EC 2.3.1.16). Catalysed by acetyl-CoA acyltransferase: Selin_1408.
* 3-Oxo-OPC6-CoA => OPC4-CoA. OPC4-CoA + Acetyl-CoA <=> CoA + 3-Oxo-OPC6-CoA (R07895, EC 2.3.1.16). Catalysed by acetyl-CoA acyltransferase: Selin_1408.
* 3-Oxo-OPC4-CoA => (+)-7-Isojasmonic acid CoA. (+)-7-Isojasmonic acid CoA + Acetyl-CoA <=> CoA + 3-Oxo-OPC4-CoA (R07899, EC 2.3.1.16). Catalysed by acetyl-CoA acyltransferase: Selin_1408.
